MapMan bin: Protein homeostasis > ubiquitin-proteasome system > ubiquitin-fold protein conjugation > Cullin-based ubiquitylation complexes > SKP1-CUL1-FBX (SCF) E3 ubiquitin ligase complexes > F-BOX substrate adaptor activities > substrate adaptor (RAE-like)
Species: Sorghum bicolor
Database: MapMan bin assignment (PLAZA 5.0)
Identifier: 19.2.2.8.1.4.4
Parent bin: Protein homeostasis > ubiquitin-proteasome system > ubiquitin-fold protein conjugation > Cullin-based ubiquitylation complexes > SKP1-CUL1-FBX (SCF) E3 ubiquitin ligase complexes > F-BOX substrate adaptor activities

Genes assigned to this bin (4):
LOC8067589, LOC8068815, LOC8055508, LOC8070182
